MapMan bin: External stimuli response > light > red/far red light > PHY-A translocation regulator (FHY1/FHL)
Species: Sequoiadendron giganteum
Database: MapMan bin assignment (PLAZA 5.0)
Identifier: 26.1.1.2
Parent bin: External stimuli response > light > red/far red light

Genes assigned to this bin (1):
- SEGI_35450
